# Phenazine biosynthesis - Hoeflea alexandrii
KEGG pathway hoax00405
Organism: Hoeflea alexandrii (Prokaryotes > Bacteria > Alphaproteobacteria > Hoeflea)
The steps and any description are KEGG's general ones. This genome's genes are matched to them by orthology.
Only part of this genome's gene assignments is listed here.
Class: Metabolism > Biosynthesis of other secondary metabolites

## Reactions
- (5S,6S)-6-Amino-5-hydroxycyclohexa-1,3-diene-1-carboxylate <=> (1R,6S)-6-Amino-5-oxocyclohex-2-ene-1-carboxylate (R09707, EC 5.3.3.17). Catalysed by trans-2,3-dihydro-3-hydroxyanthranilate isomerase: ABWH89_18320.
